A KEGG organism pathway
Organism: Svornostia abyssi (Prokaryotes > Bacteria > Actinomycetota > Svornostia)
Derived from the reference map by orthology, which does not show that the pathway is active here.

[Reaction sequence 1 (genes listed for only part of it)]
(1) Glycine => L-Serine. 5,10-Methylenetetrahydrofolate + Glycine + H2O <=> Tetrahydrofolate + L-Serine (R00945, EC 2.1.2.1). Catalysed by glycine hydroxymethyltransferase: LRS13_11865.
(2) L-Serine => Hydroxypyruvate. L-Serine + Glyoxylate <=> Hydroxypyruvate + Glycine (R00588, EC 2.6.1.45). Catalysed by alanine-glyoxylate transaminase / serine-glyoxylate transaminase / serine-pyruvate transaminase: LRS13_07200.
(3) Hydroxypyruvate => D-Glycerate. Reaction R01388. No gene is listed for this step.
(4) D-Glycerate => 2-Phospho-D-glycerate. Reaction R08572. No gene is listed for this step.
(5) 2-Phospho-D-glycerate <=> Phosphoenolpyruvate. 2-Phospho-D-glycerate <=> Phosphoenolpyruvate + H2O (R00658, EC 4.2.1.11). Catalysed by enolase 1/2/3: eno (LRS13_10170).
(6) Phosphoenolpyruvate => Oxaloacetate. Reaction R00345. No gene is listed for this step.
(7) Oxaloacetate => (S)-Malate. (S)-Malate + NAD+ <=> Oxaloacetate + NADH + H+ (R00342, EC 1.1.1.37). Catalysed by malate dehydrogenase: LRS13_09800.
(8) (S)-Malate => L-Malyl-CoA. Reaction R01256. No gene is listed for this step.
(9) L-Malyl-CoA => Glyoxylate. L-Malyl-CoA <=> Acetyl-CoA + Glyoxylate (R00473, EC 4.1.3.24). Catalysed by malyl-CoA/(S)-citramalyl-CoA lyase: LRS13_14185.
(10) Glyoxylate => Glycine. Reaction R00588 (LRS13_07200), as in step 2 of reaction sequence 1.

[Further reactions]
* (2R)-3-Sulfolactate => 3-Sulfopyruvate. (2R)-3-Sulfolactate + NAD+ <=> 3-Sulfopyruvate + NADH + H+ (R07136, EC 1.1.1.37). Catalysed by malate dehydrogenase: LRS13_09800.
* Glycerone phosphate <=> D-Fructose 1,6-bisphosphate. D-Fructose 1,6-bisphosphate <=> Glycerone phosphate + D-Glyceraldehyde 3-phosphate (R01068, EC 4.1.2.13). Catalysed by fructose-bisphosphate aldolase, class I: LRS13_10230.
* D-Fructose 1,6-bisphosphate => D-Fructose 6-phosphate. D-Fructose 1,6-bisphosphate + H2O <=> D-Fructose 6-phosphate + Orthophosphate (R00762, EC 3.1.3.11). Catalysed by fructose-1,6-bisphosphatase II: glpX (LRS13_11390).
* D-Fructose 6-phosphate => D-Fructose 1,6-bisphosphate. ATP + D-Fructose 6-phosphate <=> ADP + D-Fructose 1,6-bisphosphate (R00756, EC 2.7.1.11). Catalysed by ATP-dependent phosphofructokinase / diphosphate-dependent phosphofructokinase: LRS13_19510.
* L-Serine => 5,10-Methylenetetrahydromethanopterin. L-Serine + 5,6,7,8-Tetrahydromethanopterin <=> 5,10-Methylenetetrahydromethanopterin + Glycine + H2O (R09099, EC 2.1.2.1). Catalysed by glycine hydroxymethyltransferase: LRS13_11865.
* S-(Hydroxymethyl)glutathione => S-Formylglutathione. S-(Hydroxymethyl)glutathione + NAD+ <=> S-Formylglutathione + NADH + H+ (R06983, EC 1.1.1.284). Catalysed by S-(hydroxymethyl)glutathione dehydrogenase / alcohol dehydrogenase: LRS13_11275.
* Methylamine => N-Methyl-L-glutamate. Methylamine + L-Glutamate <=> Ammonia + N-Methyl-L-glutamate (R01586, EC 2.1.1.21). Catalysed by methylamine---glutamate N-methyltransferase subunit A: LRS13_10785; methylamine---glutamate N-methyltransferase subunit B: LRS13_10780; methylamine---glutamate N-methyltransferase subunit C: LRS13_10775.
* Trimethylamine N-oxide => Dimethylamine. Trimethylamine N-oxide <=> Dimethylamine + Formaldehyde (R02512, EC 4.1.2.32). Catalysed by trimethylamine-oxide aldolase: LRS13_14120.

This pathway is Methane metabolism - Svornostia abyssi.
KEGG pathway pbaj00680
Class: Metabolism > Energy metabolism
